Organism: Diversispora epigaea. Proteins placed by automatic annotation (unreviewed entries).

Member: UDP-N-acetylglucosamine--dolichyl-phosphate N-acetylglucosaminephosphotransferase (EC 2.7.8.15). Genes: Glove_326g188 (A0A397HMA6)
  a di-trans,poly-cis-dolichyl phosphate + UDP-N-acetyl-alpha-D-glucosamine = an N-acetyl-alpha-D-glucosaminyl-diphospho-di-trans,poly-cis-dolichol + UMP [RHEA:13289]
Member: dolichyldiphosphatase (EC 3.6.1.43). Genes: Glove_242g141 (A0A397IC90)
  a di-trans,poly-cis-dolichyl diphosphate + H2O = a di-trans,poly-cis-dolichyl phosphate + phosphate + H(+) [RHEA:14385]
Member: dolichyl-phosphate-mannose--protein mannosyltransferase (EC 2.4.1.109). Genes: Glove_345g31 (A0A397HKH1), Glove_319g54 (A0A397HV72)
  a di-trans,poly-cis-dolichyl beta-D-mannosyl phosphate + L-seryl-[protein] = 3-O-(alpha-D-mannosyl)-L-seryl-[protein] + a di-trans,poly-cis-dolichyl phosphate + H(+) [RHEA:17377]
  a di-trans,poly-cis-dolichyl beta-D-mannosyl phosphate + L-threonyl-[protein] = 3-O-(alpha-D-mannosyl)-L-threonyl-[protein] + a di-trans,poly-cis-dolichyl phosphate + H(+) [RHEA:53396]
Member: dolichyl-phosphate beta-D-mannosyltransferase (EC 2.4.1.83). Genes: Glove_299g88 (A0A397I3E8)
  a di-trans,poly-cis-dolichyl phosphate + GDP-alpha-D-mannose = a di-trans,poly-cis-dolichyl beta-D-mannosyl phosphate + GDP [RHEA:21184]
Member: dolichyl-diphosphooligosaccharide--protein glycotransferase (EC 2.4.99.18). Genes: Glove_360g3 (A0A397HHC6)
  a di-trans,poly-cis-dolichyl diphosphooligosaccharide + L-asparaginyl-[protein] = N(4)-(oligosaccharide-(1->4)-N-acetyl-beta-D-glucosaminyl-(1->4)-N-acetyl-beta-D-glucosaminyl)-L-asparaginyl-[protein] + a di-trans,poly-cis-dolichyl diphosphate + H(+) [RHEA:22980]
Member: GDP-Man:Man2GlcNAc2-PP-dolichol alpha-1,6-mannosyltransferase (EC 2.4.1.257); GDP-Man:Man1GlcNAc2-PP-dolichol alpha-1,3-mannosyltransferase (EC 2.4.1.132). Genes: Glove_152g73 (A0A397ISU5)
  an alpha-D-Man-(1->3)-beta-D-Man-(1->4)-beta-D-GlcNAc-(1->4)-alpha-D-GlcNAc-diphospho-di-trans,poly-cis-dolichol + GDP-alpha-D-mannose = an alpha-D-Man-(1->3)-[alpha-D-Man-(1->6)]-beta-D-Man-(1->4)-beta-D-GlcNAc-(1->4)-alpha-D-GlcNAc-diphospho-di-trans,poly-cis-dolichol + GDP + H(+) [RHEA:29519]
  a beta-D-Man-(1->4)-beta-D-GlcNAc-(1->4)-alpha-D-GlcNAc-diphospho-di-trans,poly-cis-dolichol + GDP-alpha-D-mannose = an alpha-D-Man-(1->3)-beta-D-Man-(1->4)-beta-D-GlcNAc-(1->4)-alpha-D-GlcNAc-diphospho-di-trans,poly-cis-dolichol + GDP + H(+) [RHEA:29515]
Member: GDP-Man:Man3GlcNAc2-PP-dolichol alpha-1,2-mannosyltransferase (EC 2.4.1.131). Genes: Glove_14g13 (A0A397JX58)
  an alpha-D-Man-(1->3)-[alpha-D-Man-(1->6)]-beta-D-Man-(1->4)-beta-D-GlcNAc-(1->4)-alpha-D-GlcNAc-diphospho-di-trans,poly-cis-dolichol + 2 GDP-alpha-D-mannose = an alpha-D-Man-(1->2)-alpha-D-Man-(1->2)-alpha-D-Man-(1->3)-[alpha-D-Man-(1->6)]-beta-D-Man-(1->4)-beta-D-GlcNAc-(1->4)-alpha-D-GlcNAc-diphospho-di-trans,poly-cis-dolichol + 2 GDP + 2 H(+) [RHEA:29523]
Member: dolichyl-P-Man:Man5GlcNAc2-PP-dolichol alpha-1,3-mannosyltransferase (EC 2.4.1.258). Genes: Glove_326g134 (A0A397HM44)
  an alpha-D-Man-(1->2)-alpha-D-Man-(1->2)-alpha-D-Man-(1->3)-[alpha-D-Man-(1->6)]-beta-D-Man-(1->4)-beta-D-GlcNAc-(1->4)-alpha-D-GlcNAc-diphospho-di-trans,poly-cis-dolichol + a di-trans,poly-cis-dolichyl beta-D-mannosyl phosphate = an alpha-D-Man-(1->2)-alpha-D-Man-(1->2)-alpha-D-Man-(1->3)-[alpha-D-Man-(1->3)-alpha-D-Man-(1->6)]-beta-D-Man-(1->4)-beta-D-GlcNAc-(1->4)-alpha-D-GlcNAc-diphospho-di-trans,poly-cis-dolichol + a di-trans,poly-cis-dolichyl phosphate + H(+) [RHEA:29527]
Member: dolichyl-P-Man:Man7GlcNAc2-PP-dolichol alpha-1,6-mannosyltransferase (EC 2.4.1.260). Genes: Glove_364g13 (A0A397H9H7)
  an alpha-D-Man-(1->2)-alpha-D-Man-(1->2)-alpha-D-Man-(1->3)-[alpha-D-Man-(1->2)-alpha-D-Man-(1->3)-alpha-D-Man-(1->6)]-beta-D-Man-(1->4)-beta-D-GlcNAc-(1->4)-alpha-D-GlcNAc-diphospho-di-trans,poly-cis-dolichol + a di-trans,poly-cis-dolichyl beta-D-mannosyl phosphate = an alpha-D-Man-(1->2)-alpha-D-Man-(1->2)-alpha-D-Man-(1->3)-[alpha-D-Man-(1->2)-alpha-D-Man-(1->3)-[alpha-D-Man-(1->6)]-alpha-D-Man-(1->6)]-beta-D-Man-(1->4)-beta-D-GlcNAc-(1->4)-alpha-D-GlcNAc-diphospho-di-trans,poly-cis-dolichol + a di-trans,poly-cis-dolichyl phosphate + H(+) [RHEA:29535]
Member: dolichyl-P-Glc:Glc1Man9GlcNAc2-PP-dolichol alpha-1,3-glucosyltransferase (EC 2.4.1.265). Genes: Glove_321g44 (A0A397HN91), Glove_321g45 (A0A397HTL3)
  an alpha-D-Glc-(1->3)-alpha-D-Man-(1->2)-alpha-D-Man-(1->2)-alpha-D-Man-(1->3)-[alpha-D-Man-(1->2)-alpha-D-Man-(1->3)-[alpha-D-Man-(1->2)-alpha-D-Man-(1->6)]-alpha-D-Man-(1->6)]-beta-D-Man-(1->4)-beta-D-GlcNAc-(1->4)-alpha-D-GlcNAc-diphospho-di-trans,poly-cis-dolichol + a di-trans,poly-cis-dolichyl beta-D-glucosyl phosphate = an alpha-D-Glc-(1->3)-alpha-D-Glc-(1->3)-alpha-D-Man-(1->2)-alpha-D-Man-(1->2)-alpha-D-Man-(1->3)-[alpha-D-Man-(1->2)-alpha-D-Man-(1->3)-[alpha-D-Man-(1->2)-alpha-D-Man-(1->6)]-alpha-D-Man-(1->6)]-beta-D-Man-(1->4)-beta-D-GlcNAc-(1->4)-alpha-D-GlcNAc-diphospho-di-trans,poly-cis-dolichol + a di-trans,poly-cis-dolichyl phosphate + H(+) [RHEA:31307]
Member: ditrans,polycis-polyprenyl diphosphate synthase [(2E,6E)-farnesyl diphosphate specific] (EC 2.5.1.87). Genes: Glove_34g85 (A0A397JHF4)
  n isopentenyl diphosphate + (2E,6E)-farnesyl diphosphate = a di-trans,poly-cis-polyprenyl diphosphate + n diphosphate [RHEA:53008]
Member: dolichyl-phosphate-mannose--protein mannosyltransferase (EC 2.4.1.109). Genes: Glove_216g188 (A0A397IQF4)
  a di-trans,poly-cis-dolichyl beta-D-mannosyl phosphate + L-threonyl-[protein] = 3-O-(alpha-D-mannosyl)-L-threonyl-[protein] + a di-trans,poly-cis-dolichyl phosphate + H(+) [RHEA:53396]
  a di-trans,poly-cis-dolichyl beta-D-mannosyl phosphate + L-seryl-[protein] = 3-O-(alpha-D-mannosyl)-L-seryl-[protein] + a di-trans,poly-cis-dolichyl phosphate + H(+) [RHEA:17377]
Other members. Genes: Glove_680g47 (A0A397G305), Glove_615g19 (A0A397G670), Glove_575g49 (A0A397GBZ8), Glove_543g33 (A0A397GDY5), Glove_402g50 (A0A397H357), Glove_345g49 (A0A397HFM0), Glove_295g13 (A0A397I2B4), Glove_227g142 (A0A397IE47), Glove_242g142 (A0A397IF77), Glove_152g15 (A0A397ISU4), Glove_184g14 (A0A397ITQ5), Glove_184g12 (A0A397IVP5), Glove_124g20 (A0A397IYN2), Glove_123g196 (A0A397IYQ8), Glove_124g21 (A0A397J2B4), Glove_138g61 (A0A397J2K7), Glove_42g22 (A0A397JJE9), Glove_14g47 (A0A397JM33), Glove_54g9 (A0A397JNT6)

Pathway: protein glycosylation (protein modification) in Diversispora epigaea.
